Isoleucine Biosynthesis (SMP0399672)

Organism: Serratia marcescens subsp. marcescens Db11
Category: Metabolite Pathway / Metabolic
Propagated by homology from SMP0000838

Summary
Isoleucine biosynthesis begins with L-threonine from the threonine biosynthesis pathway. L-threonine interacts with threonine dehydratase biosynthetic releasing water, a hydrogen ion and (2Z)-2-aminobut-2-enoate. The latter is isomerized into a 2-iminobutanoate which interacts with water and a hydrogen ion spontaneously, resulting in the release of ammonium and 2-ketobutyric acid. 2-ketobutyric acid reacts with pyruvic acid and hydrogen ions through an acetohydroxybutanoate synthase / acetolactate synthase 2 resulting in carbon dioxide and (S)-2-Aceto-2-hydroxybutanoic acid. (S)-2-Aceto-2-hydroxybutanoic acid is reduced by an NADPH driven acetohydroxy acid isomeroreductase releasing NADP and acetohydroxy acid isomeroreductase. The latter compound is dehydrated by a dihydroxy acid dehydratase resulting in 3-methyl-2-oxovaleric acid. This compound reacts in a reversible reaction with L-glutamic acid through a Branched-chain-amino-acid aminotransferase resulting in oxoglutaric acid and L-isoleucine. L-isoleucine can also be transported into the cytoplasm through two different methods: a branched chain amino acid ABC transporter or a branched chain amino acid transporter BrnQy.

Reactions among these elements
1.  (2Z)-2-aminobut-2-enoate => 2-iminobutanoate
2. 2-iminobutanoate + Water + Hydrogen Ion => Ammonium + 2-Ketobutyric acid
3. 3-Methyl-2-oxovaleric acid <=> 2-Keto-3-methyl-valerate

Compounds and other labels in the diagram
 (2Z)-2-aminobut-2-enoate; (R) 2,3-Dihydroxy-3-methylvalerate; (S)-2-Aceto-2-hydroxybutanoic acid; 2-iminobutanoate; 2-Keto-3-methyl-valerate; 2-Ketobutyric acid; 3-Methyl-2-oxovaleric acid; Amino acid; Ammonium; L-Glutamic acid; L-Isoleucine; L-Threonine; NADP; NADPH; Oxoglutaric acid; Phosphate; Protein; Pyruvic acid